Pathway: Streptomycin biosynthesis - Streptomyces tirandamycinicus
KEGG pathway stir00521
Organism: Streptomyces tirandamycinicus (Prokaryotes > Bacteria > Actinomycetota > Streptomyces)
The steps and any description are KEGG's general ones. This genome's genes are matched to them by orthology.
Class: Metabolism > Biosynthesis of other secondary metabolites

Streptomycin is an aminocyclitol-aminoglycoside antibiotic produced by Streptomyces griseus. Streptomycin consists of aminocyclitol (streptidine), 6-deoxyhexose (streptose), and N-methyl-L-glucosamine moieties, which are formed by independent biosynthetic pathways. All of the moieties are derived from D-glucose. The streptidine moiety is synthesized via myo-inositol, which is then oxidized at C-1 and transaminated to give scyllo-inosamine. After phosphorylation, the compound is transamidinated by arginine. The same procedure is repeated at the C-3 position. The streptose moiety is made from D-glucose via a dTDP-glucose pathway. The exact biosynthetic route for the N-methyl-L-glucosamine moiety is unknown, though the biosynthetic gene cluster have been proposed.

[dTDP-L-Rha biosynthesis, Glc-1P => dTDP-L-Rha (module M00793, partly present)]
Step 1: D-Glucose 1-phosphate => dTDP-glucose. dTTP + D-Glucose 1-phosphate <=> Diphosphate + dTDP-glucose (R02328, EC 2.7.7.24). Catalysed by glucose-1-phosphate thymidylyltransferase: rfbA (DDW44_27920).
Step 2: dTDP-glucose => dTDP-4-oxo-6-deoxy-D-glucose. dTDP-glucose <=> dTDP-4-oxo-6-deoxy-D-glucose + H2O (R06513, EC 4.2.1.46). Catalysed by dTDP-glucose 4,6-dehydratase: rfbB (DDW44_27750).
Step 3: dTDP-4-oxo-6-deoxy-D-glucose => dTDP-4-dehydro-beta-L-rhamnose. Reaction R06514. No gene is listed for this step.
Step 4: dTDP-4-dehydro-beta-L-rhamnose => dTDP-L-rhamnose. Reaction R02777. No gene is listed for this step.

[Further reactions]
- Streptomycin => Streptomycin 6-phosphate. ATP + Streptomycin <=> ADP + Streptomycin 6-phosphate (R02225, EC 2.7.1.72). Catalysed by streptomycin 6-kinase: DDW44_10285.
- D-Glucose 1-phosphate <=> D-Glucose 6-phosphate (R08639, EC 5.4.2.2). Catalysed by phosphoglucomutase: DDW44_29105.
- D-Glucose 6-phosphate <=> 1D-myo-Inositol 3-phosphate (R07324, EC 5.5.1.4). Catalysed by myo-inositol-1-phosphate synthase: DDW44_14980.
- 1D-myo-Inositol 3-phosphate => myo-Inositol. 1D-myo-Inositol 3-phosphate + H2O <=> myo-Inositol + Orthophosphate (R01187, EC 3.1.3.25). Catalysed by myo-inositol-1(or 4)-monophosphatase: DDW44_17815, DDW44_23585.
- myo-Inositol => 2,4,6/3,5-Pentahydroxycyclohexanone. myo-Inositol + NAD+ <=> 2,4,6/3,5-Pentahydroxycyclohexanone + NADH + H+ (R01183, EC 1.1.1.18). Catalysed by myo-inositol 2-dehydrogenase / D-chiro-inositol 1-dehydrogenase: DDW44_26005.
- D-Glucose => D-Glucose 6-phosphate. ATP + D-Glucose <=> ADP + D-Glucose 6-phosphate (R00299, EC 2.7.1.2). Catalysed by glucokinase: DDW44_03950, DDW44_13815, DDW44_26105, DDW44_29900.

[Compounds on the reference map, across all species]
D-Glucose; D-Glucose 6-phosphate; D-Glucose 1-phosphate; myo-Inositol; Streptomycin; dTDP-4-dehydro-beta-L-rhamnose; 2,4,6/3,5-Pentahydroxycyclohexanone; dTDP-glucose; Streptidine 6-phosphate; Streptomycin 6-phosphate; 1-Amino-1-deoxy-scyllo-inositol; Dihydrostreptomycin 6-phosphate; 1-Amino-1-deoxy-scyllo-inositol 4-phosphate; 1-Guanidino-1-deoxy-scyllo-inositol 4-phosphate; 1D-1-Guanidino-3-amino-1,3-dideoxy-scyllo-inositol; dTDP-L-rhamnose; dTDP-L-dihydrostreptose; 1D-myo-Inositol 3-phosphate; 1-Guanidino-1-deoxy-scyllo-inositol; 1D-1-Guanidino-1-deoxy-3-dehydro-scyllo-inositol; O-(1->4)-alpha-L-Dihydrostreptosyl-streptidine 6-phosphate; NDP-N-methyl-L-glucosamine; N1-Amidinostreptamine 6-phosphate; dTDP-4-oxo-6-deoxy-D-glucose

[Related pathways]
- Polyketide sugar unit biosynthesis
